Acute myeloid leukemia - Lutra lutra (Eurasian river otter)
KEGG pathway llv05221
Organism: Lutra lutra (Eurasian river otter) (Eukaryotes > Animals > Mammals > Carnivora)
The steps and any description are KEGG's general ones. This genome's genes are matched to them by orthology.
Class: Human Diseases > Cancer: specific types

## Interactions and regulation (reference wiring, genes placed by orthology)
  KIT activates PIK3CD group (PIK3CD, PIK3CA, PIK3CB, PIK3R2, PIK3R3, PIK3R1), GRB2 and STAT3/STAT5A/125087045 [STAT5B].
  GRB2 activates SOS2/SOS1.
  SOS2/SOS1 activates HRAS/KRAS/NRAS.
  HRAS/KRAS/NRAS activates PIK3CD group and BRAF/RAF1/ARAF.
  PIK3CD group is linked to AKT3/AKT2/AKT1 via Phosphatidylinositol-3,4,5-trisphosphate.
  AKT3/AKT2/AKT1 activates CHUK/IKBKB/IKBKG and MTOR by phosphorylation.
  AKT3/AKT2/AKT1 inhibits BAD by phosphorylation.
  CHUK/IKBKB/IKBKG acts indirectly on NFKB1/RELA.
  MTOR activates RPS6KB2/RPS6KB1.
  MTOR inhibits EIF4EBP1.
  BRAF/RAF1/ARAF activates MAP2K1/MAP2K2 by phosphorylation.
  MAP2K1/MAP2K2 activates MAPK1/MAPK3 by phosphorylation.
  STAT3/STAT5A/125087045 [STAT5B] induces expression of PIM1 and PIM2.
  FLT3 activates PIK3CD group, GRB2 and STAT3/STAT5A/125087045 [STAT5B].
  FLT3 inhibits CEBPA and SPI1.
  SPI1 has lost its interaction with CD14, ITGAM and FCGR1A.
  CEBPA has lost its interaction with PER2.
  NRAS activates PIK3CD group and BRAF/RAF1/ARAF.
  KRAS activates PIK3CD group and BRAF/RAF1/ARAF.
  RUNX1 has lost its interaction with CSF1R, MPO and CSF2.
  RUNX1/RUNX1T1 inhibits CEBPA and SPI1.
  RUNX1/RUNX1T1 induces expression of JUP/125082256 [JUP].
  JUP/125082256 [JUP] induces expression of CCND1, MYC and PPARD.
  JUP/125082256 [JUP] binds TCF7 group (TCF7, TCF7L1, TCF7L2, LEF1).
  SPI1 has lost its interaction with CSF1R.
  RARA/PML induces expression of CCNA2/CCNA1/125084483 [CCNA], JUP/125082256 [JUP], RARA/ZBTB16 and MYC.
  RARA/PML inhibits SPI1.
  RARA/PML represses expression of CEBPE and BCL2A1.
  RARA/ZBTB16 induces expression of CCNA2/CCNA1/125084483 [CCNA] and JUP/125082256 [JUP].
  RARA/ZBTB16 represses expression of DUSP6.

## Genes
  PIK3CD (125096824): phosphatidylinositol 4,5-bisphosphate 3-kinase catalytic subunit delta isoform isoform X1 [K00922; EC 2.7.1.153]
  PIK3CA (125100627): phosphatidylinositol 4,5-bisphosphate 3-kinase catalytic subunit alpha isoform [K00922; EC 2.7.1.153]
  PIK3CB (125103868): phosphatidylinositol 4,5-bisphosphate 3-kinase catalytic subunit beta isoform [K00922; EC 2.7.1.153]
  BAD (125079150): Bcl-2-antagonist of cell death [K02158]
  BCL2A1 (125105668): hematopoietic Bcl-2-related protein A1 [K02162]
  NFKB1 (125093224): nuclear factor NF-kappa-B p105 subunit isoform X1 [K02580]
  TCF7 (125099902): transcription factor 7 isoform X1 [K02620]
  PER2 (125095411): period circadian protein 2 [K02633]
  PIK3R2 (125082268): phosphatidylinositol 3-kinase regulatory subunit beta [K02649]
  PIK3R3 (125097558): phosphatidylinositol 3-kinase regulatory subunit gamma [K02649]
  PIK3R1 (125099801): phosphatidylinositol 3-kinase regulatory subunit alpha isoform X1 [K02649]
  HRAS (125078621): GTPase HRas isoform X1 [K02833]
  SOS2 (125104149): son of sevenless [K03099]
  SOS1 (125109653): son of sevenless [K03099]
  GRB2 (125087106): growth factor receptor-bound protein 2 [K04364]
  BRAF (125080584): serine/threonine-protein kinase B-raf isoform X1 [K04365; EC 2.7.11.1]
  RAF1 (125108469): RAF proto-oncogene serine/threonine-protein kinase isoform X1 [K04366; EC 2.7.11.1]
  MAP2K1 (125105594): dual specificity mitogen-activated protein kinase kinase 1 isoform X1 [K04368; EC 2.7.12.2]
  MAP2K2 (125086704): dual specificity mitogen-activated protein kinase kinase 2 [K04369; EC 2.7.12.2]
  MAPK1 (125081690): mitogen-activated protein kinase 1 [K04371; EC 2.7.11.24]
  MAPK3 (125090203): mitogen-activated protein kinase 3 [K04371; EC 2.7.11.24]
  MYC (125098611): myc proto-oncogene protein [K04377]
  CD14 (125100878): monocyte differentiation antigen CD14-like [K04391]
  AKT3 (125086439): RAC-gamma serine/threonine-protein kinase isoform X1 [K04456; EC 2.7.11.1]
  AKT2 (125089561): RAC-beta serine/threonine-protein kinase isoform X1 [K04456; EC 2.7.11.1]
  AKT1 (125104283): RAC-alpha serine/threonine-protein kinase [K04456; EC 2.7.11.1]
  CHUK (125084339): LOW QUALITY PROTEIN: inhibitor of nuclear factor kappa-B kinase subunit alpha-like [K04467; EC 2.7.11.10]
  TCF7L1 (125108462): transcription factor 7-like 1 isoform X1 [K04490]
  TCF7L2 (125084325): transcription factor 7-like 2 isoform X1 [K04491]
  LEF1 (125093264): lymphoid enhancer-binding factor 1 isoform X1 [K04492]
  CCND1 (125078419): G1/S-specific cyclin-D1 [K04503]
  PPARD (125102179): peroxisome proliferator-activated receptor delta [K04504]
  RPS6KB2 (125079637): ribosomal protein S6 kinase beta-2 isoform X1 [K04688; EC 2.7.11.1]
  RPS6KB1 (125088191): ribosomal protein S6 kinase beta-1 isoform X1 [K04688; EC 2.7.11.1]
  STAT3 (125086956): signal transducer and activator of transcription 3 isoform X1 [K04692]
  PIM1 (125102971): serine/threonine-protein kinase pim-1 [K04702; EC 2.7.11.1]
  RELA (125078405): transcription factor p65 isoform X1 [K04735]
  CSF1R (125100440): macrophage colony-stimulating factor 1 receptor [K05090; EC 2.7.10.1]
  KIT (125093731): mast/stem cell growth factor receptor Kit isoform X1 [K05091; EC 2.7.10.1]
  FLT3 (125096240): receptor-type tyrosine-protein kinase FLT3 isoform X1 [K05092; EC 2.7.10.1]
  CSF2 (125100468): granulocyte-macrophage colony-stimulating factor-like isoform X1 [K05427]
  ITGAM (125091026): integrin alpha-M-like isoform X1 [K06461]
  FCGR1A (125099196): high affinity immunoglobulin gamma Fc receptor I-like isoform X1 [K06498]
  125084483: LOW QUALITY PROTEIN: cyclin-A1-like [K06627]
  CCNA2 (125093344): cyclin-A2 isoform X1 [K06627]
  CCNA1 (125095240): cyclin-A1 [K06627]
  MTOR (125097001): serine/threonine-protein kinase mTOR [K07203; EC 2.7.11.1]
  EIF4EBP1 (125092750): eukaryotic translation initiation factor 4E-binding protein 1 [K07205]
  IKBKB (125094028): inhibitor of nuclear factor kappa-B kinase subunit beta [K07209; EC 2.7.11.10]
  IKBKG (125091312): inhibitor of nuclear factor kappa-B kinase subunit gamma [K07210]
  KRAS (125106241): GTPase KRas isoform X1 [K07827]
  NRAS (125098043): GTPase NRas [K07828]
  RUNX1 (125094779): runt-related transcription factor 1 isoform X1 [K08367]
  RARA (125087842): retinoic acid receptor alpha isoform X1 [K08527]
  PIM2 (125091272): serine/threonine-protein kinase pim-2 [K08806; EC 2.7.11.1]
  ARAF (125091395): serine/threonine-protein kinase A-Raf [K08845; EC 2.7.11.1]
  CEBPA (125089775): CCAAT/enhancer-binding protein alpha [K09055]
  SPI1 (125078757): transcription factor PU.1 isoform X1 [K09438]
  CEBPE (125104874): CCAAT/enhancer-binding protein epsilon [K10051]
  RUNX1T1 (125097712): CBFA2/RNUX1 translocation partner 1 [K10053]
  PML (125103723): E3 SUMO-protein ligase PML [K10054; EC 2.3.2.-]
  ZBTB16 (125078696): zinc finger and BTB domain-containing protein 16 [K10055]
  125082256: LOW QUALITY PROTEIN: junction plakoglobin-like [K10056]
  JUP (125087544): junction plakoglobin [K10056]
  MPO (125088054): myeloperoxidase [K10789; EC 1.11.2.2]
  STAT5A (125087281): signal transducer and activator of transcription 5A isoform X1 [K11223]
  125087045: signal transducer and activator of transcription 5B isoform X1 [K11224]
  DUSP6 (125107286): dual specificity protein phosphatase 6 [K21946; EC 3.1.3.16, 3.1.3.48]
